# Lipopolysaccharide biosynthesis - Candidatus Electrothrix laxa
KEGG pathway elax00540
Organism: Candidatus Electrothrix laxa (Prokaryotes > Bacteria > Thermodesulfobacteriota > Electrothrix)
The steps and any description are KEGG's general ones. This genome's genes are matched to them by orthology.
Only part of this genome's gene assignments is listed here.
Class: Metabolism > Glycan biosynthesis and metabolism

Reactions:
UDP-N-acetyl-alpha-D-glucosamine => UDP-3-O-(3-hydroxytetradecanoyl)-N-acetylglucosamine. (3R)-3-Hydroxytetradecanoyl-[acyl-carrier protein] + UDP-N-acetyl-alpha-D-glucosamine <=> Acyl-carrier protein + UDP-3-O-(3-hydroxytetradecanoyl)-N-acetylglucosamine (R04567, EC 2.3.1.129). Catalysed by UDP-N-acetylglucosamine acyltransferase: lpxA (KKHLCK_03380).
UDP-2,3-bis(3-hydroxytetradecanoyl)glucosamine => Lipid X. UDP-2,3-bis(3-hydroxytetradecanoyl)glucosamine + H2O <=> UMP + Lipid X (R04549, EC 3.6.1.54). Catalysed by UDP-2,3-diacylglucosamine hydrolase: KKHLCK_03375.
UDP-2,3-bis(3-hydroxytetradecanoyl)glucosamine + Lipid X => Lipid A disaccharide. UDP-2,3-bis(3-hydroxytetradecanoyl)glucosamine + Lipid X <=> UDP + Lipid A disaccharide (R04606, EC 2.4.1.182). Catalysed by lipid-A-disaccharide synthase: lpxB (KKHLCK_01775).

Other genes on the map:
waaF (KKHLCK_09165): lipopolysaccharide heptosyltransferase II [K02843; EC 2.4.99.24]
